Organism: Viridothelium virens. Proteins placed by automatic annotation (unreviewed entries).

Sub-pathway: CDP-diacylglycerol from sn-glycerol 3-phosphate
Step 3 of 3: phosphatidate cytidylyltransferase (EC 2.7.7.41). Genes: EV356DRAFT_472401 (A0A6A6GZT1)
  a 1,2-diacyl-sn-glycero-3-phosphate + CTP + H(+) = a CDP-1,2-diacyl-sn-glycerol + diphosphate [RHEA:16229]

Not placed at a step:
Other members. Genes: EV356DRAFT_474500 (A0A6A6GW02)

Pathway: CDP-diacylglycerol biosynthesis (phospholipid metabolism) in Viridothelium virens.
